A KEGG organism pathway
Organism: Streptococcus sanguinis (Prokaryotes > Bacteria > Bacilli > Streptococcus)
Projected from a reference pathway through KEGG orthologs, so not all of it need apply to this organism.

[Reaction sequence 1]
1) Pyruvate + Thiamin diphosphate => 2-(alpha-Hydroxyethyl)thiamine diphosphate. Pyruvate + Thiamin diphosphate <=> 2-(alpha-Hydroxyethyl)thiamine diphosphate + CO2 (R00014, EC 1.2.4.1). Catalysed by pyruvate dehydrogenase E1 component subunit alpha: acoA (SSA_1178); pyruvate dehydrogenase E1 component subunit beta: acoB (SSA_1176).
2) 2-(alpha-Hydroxyethyl)thiamine diphosphate + Enzyme N6-(lipoyl)lysine <=> [Dihydrolipoyllysine-residue acetyltransferase] S-acetyldihydrolipoyllysine + Thiamin diphosphate (R03270, EC 1.2.4.1). Catalysed by pyruvate dehydrogenase E1 component subunit alpha: acoA; pyruvate dehydrogenase E1 component subunit beta: acoB.
3) [Dihydrolipoyllysine-residue acetyltransferase] S-acetyldihydrolipoyllysine <=> Acetyl-CoA + Enzyme N6-(dihydrolipoyl)lysine. Acetyl-CoA + Enzyme N6-(dihydrolipoyl)lysine <=> CoA + [Dihydrolipoyllysine-residue acetyltransferase] S-acetyldihydrolipoyllysine (R02569, EC 2.3.1.12). Catalysed by pyruvate dehydrogenase E2 component (dihydrolipoyllysine-residue acetyltransferase): pdhC (SSA_1140), acoC (SSA_1175).
- Alternative to steps 1-3: Pyruvate => Acetyl-CoA. Pyruvate + CoA + NAD+ <=> Acetyl-CoA + CO2 + NADH + H+ (R00209, EC 1.2.1.104). Catalysed by pyruvate dehydrogenase E1 component subunit alpha: acoA; pyruvate dehydrogenase E1 component subunit beta: acoB; dihydrolipoyl dehydrogenase: pdhD (SSA_1137), acoL (SSA_1174); pyruvate dehydrogenase E2 component (dihydrolipoyllysine-residue acetyltransferase): pdhC, acoC.
4) Enzyme N6-(dihydrolipoyl)lysine <=> Enzyme N6-(lipoyl)lysine. Enzyme N6-(dihydrolipoyl)lysine + NAD+ <=> Enzyme N6-(lipoyl)lysine + NADH + H+ (R07618, EC 1.8.1.4). Catalysed by dihydrolipoyl dehydrogenase: pdhD, acoL.

[Reaction sequence 2]
1) Acetyl-CoA <=> Acetyl phosphate. Acetyl-CoA + Orthophosphate <=> CoA + Acetyl phosphate (R00230, EC 2.3.1.8). Catalysed by phosphate acetyltransferase: pta (SSA_1207).
2) Acetyl phosphate <=> Acetate. ATP + Acetate <=> ADP + Acetyl phosphate (R00315, EC 2.7.2.1). Catalysed by acetate kinase: ackA (SSA_0192).

[Reaction sequence 3 (genes listed for only part of it)]
1) Phosphoenolpyruvate => Oxaloacetate. Orthophosphate + Oxaloacetate <=> H2O + Phosphoenolpyruvate + CO2 (R00345, EC 4.1.1.31). Catalysed by phosphoenolpyruvate carboxylase: ppc (SSA_1521).
2) Oxaloacetate <=> (S)-Malate. Reaction R00343. No gene is listed for this step.
3) (S)-Malate <=> Pyruvate + CO2. Reaction R00216. No gene is listed for this step.
4) Pyruvate <=> Phosphoenolpyruvate. ATP + Pyruvate + Orthophosphate <=> AMP + Phosphoenolpyruvate + Diphosphate (R00206, EC 2.7.9.1). Catalysed by pyruvate, orthophosphate dikinase: SSA_1053.

[Further reactions]
- Phosphoenolpyruvate => Pyruvate. ATP + Pyruvate <=> ADP + Phosphoenolpyruvate (R00200, EC 2.7.1.40). Catalysed by pyruvate kinase: pykF (SSA_0848).
- Pyruvate => Acetyl phosphate. Pyruvate + Orthophosphate + Oxygen <=> Acetyl phosphate + Hydrogen peroxide + CO2 (R00207, EC 1.2.3.3). Catalysed by pyruvate oxidase: spxB (SSA_0391).
- Acetyl phosphate => Acetate. Acetyl phosphate + H2O <=> Acetate + Orthophosphate (R00317, EC 3.6.1.7). Catalysed by acylphosphatase: acyP (SSA_1791).
- Acetyl-CoA + Formate <=> Pyruvate. Acetyl-CoA + Formate <=> CoA + Pyruvate (R00212, EC 2.3.1.54). Catalysed by formate C-acetyltransferase: SSA_0342.
- Acetyl-CoA => Malonyl-CoA. ATP + Acetyl-CoA + HCO3- <=> ADP + Orthophosphate + Malonyl-CoA (R00742, EC 6.4.1.2). Catalysed by acetyl-CoA carboxylase, biotin carboxylase subunit: accC (SSA_1932); acetyl-CoA carboxylase carboxyl transferase subunit alpha: accA (SSA_1930); acetyl-CoA carboxylase carboxyl transferase subunit beta: accD (SSA_1931); acetyl-CoA carboxylase biotin carboxyl carrier protein: accB (SSA_1934).
- Acetyl-CoA => alpha-Isopropylmalate. alpha-Isopropylmalate + CoA <=> Acetyl-CoA + 3-Methyl-2-oxobutanoic acid + H2O (R01213, EC 2.3.3.13). Catalysed by 2-isopropylmalate synthase: leuA (SSA_0975).
- Phosphoenolpyruvate => Pyruvate. Nucleoside triphosphate + Pyruvate <=> NDP + Phosphoenolpyruvate (R02320, EC 2.7.1.40). Catalysed by pyruvate kinase: pykF.
- (S)-Malate => (S)-Lactate. (S)-Malate <=> (S)-Lactate + CO2 (R11074, EC 4.1.1.101). Catalysed by malolactic enzyme: mleS (SSA_0297).
- (S)-Lactate <=> Pyruvate. (S)-Lactate + NAD+ <=> Pyruvate + NADH + H+ (R00703, EC 1.1.1.27). Catalysed by L-lactate dehydrogenase: ldh (SSA_1221).
- Acetaldehyde <=> Acetyl-CoA. Acetaldehyde + CoA + NAD+ <=> Acetyl-CoA + NADH + H+ (R00228, EC 1.2.1.10). Catalysed by acetaldehyde dehydrogenase (acetylating): SSA_0523; acetaldehyde dehydrogenase / alcohol dehydrogenase: adhE (SSA_0068).
- Ethanol <=> Acetaldehyde. Ethanol + NAD+ <=> Acetaldehyde + NADH + H+ (R00754, EC 1.1.1.1). Catalysed by acetaldehyde dehydrogenase / alcohol dehydrogenase: adhE; alcohol dehydrogenase, propanol-preferring: adh (SSA_1917).
- (R)-S-Lactoylglutathione => (R)-Lactate. (R)-S-Lactoylglutathione + H2O <=> Glutathione + (R)-Lactate (R01736, EC 3.1.2.6). Catalysed by hydroxyacylglutathione hydrolase: SSA_0872.
- (R)-S-Lactoylglutathione <=> Methylglyoxal. (R)-S-Lactoylglutathione <=> Glutathione + Methylglyoxal (R02530, EC 4.4.1.5). Catalysed by lactoylglutathione lyase: lguL (SSA_0962).

[Compounds on the reference map, across all species]
Pyruvate; Acetyl-CoA; Acetate; Oxaloacetate; Succinate; Formate; Thiamin diphosphate; Phosphoenolpyruvate; Malonyl-CoA; Acetaldehyde; Fumarate; (S)-Malate; (S)-Lactate; Acetyl phosphate; (R)-Lactate; Acetoacetyl-CoA; (S)-Lactaldehyde; Ethanol; Methylglyoxal; (R)-Lactaldehyde; (R)-2-Hydroxybutane-1,2,4-tricarboxylate; (R)-2-Ethylmalate; alpha-Isopropylmalate; Acetylenedicarboxylate; (R)-S-Lactoylglutathione; 2-Hydroxyethylenedicarboxylate; 2-(alpha-Hydroxyethyl)thiamine diphosphate; Acetyl adenylate; 2-Propylmalate; Enzyme N6-(lipoyl)lysine; Enzyme N6-(dihydrolipoyl)lysine; [Dihydrolipoyllysine-residue acetyltransferase] S-acetyldihydrolipoyllysine

Name of this pathway: Pyruvate metabolism - Streptococcus sanguinis
KEGG pathway ssa00620
Class: Metabolism > Carbohydrate metabolism

[Modules complete in this genome]
- Phosphate acetyltransferase-acetate kinase pathway, acetyl-CoA => acetate (M00579)
- Pyruvate oxidation, pyruvate => acetyl-CoA (M00307)

[Related pathways]
- Glycolysis / Gluconeogenesis; Citrate cycle (TCA cycle); Fatty acid biosynthesis; Alanine, aspartate and glutamate metabolism; Glycine, serine and threonine metabolism; Valine, leucine and isoleucine biosynthesis; Lysine biosynthesis; Glyoxylate and dicarboxylate metabolism; Propanoate metabolism; Butanoate metabolism; Nicotinate and nicotinamide metabolism
